OSBP2: predicted functional interactions
Reactome functional interaction network. Organism: Homo sapiens.

OSBP2 has a predicted functional interaction (classifier score) with OSBP (0.98), OSBPL10 (0.90), OSBPL2 (0.90), OSBPL3 (0.94), OSBPL8 (0.90).